Hyaluronan biosynthesis in Myotis lucifugus

Class: Glycan biosynthesis. Proteins placed by automatic annotation (unreviewed entries).

Member: hyaluronan synthase (EC 2.4.1.212). Genes: HAS2 (G1P7Y8)
  [hyaluronan](n) + UDP-N-acetyl-alpha-D-glucosamine = N-acetyl-beta-D-glucosaminyl-(1->4)-[hyaluronan](n) + UDP + H(+) [RHEA:20465]
  N-acetyl-beta-D-glucosaminyl-(1->4)-[hyaluronan](n) + UDP-alpha-D-glucuronate = [hyaluronan](n+1) + UDP + H(+) [RHEA:12528]
